# Styrene degradation - Natronomonas halophila
KEGG pathway nho00643
Organism: Natronomonas halophila (Prokaryotes > Archaea > Methanobacteriota > Natronomonas)
Derived from the reference map by orthology, which does not show that the pathway is active here.
Only part of this genome's gene assignments is listed here.
Class: Metabolism > Xenobiotics biodegradation and metabolism

[Reactions]
  Lactoyl-CoA => (S)-Lactate. Lactoyl-CoA + Acetate <=> (S)-Lactate + Acetyl-CoA (R05508, EC 2.8.3.1). Catalysed by propionate CoA-transferase: HWV23_14405.
  3-Vinylcatechol => 2-Hydroxy-6-oxoocta-2,4,7-trienoate. 3-Vinylcatechol + Oxygen <=> 2-Hydroxy-6-oxoocta-2,4,7-trienoate (R05404, EC 1.13.11.2). Catalysed by catechol 2,3-dioxygenase: HWV23_09920, HWV23_12435.
